Organism: Barrientosiimonas humi. Proteins placed by automatic annotation (unreviewed entries).

Sub-pathway: 5-phospho-alpha-D-ribose 1-diphosphate from D-ribose 5-phosphate (route I)
Step 1 of 1: ribose-phosphate diphosphokinase (EC 2.7.6.1). Genes: prs (FB554_2437, A0A542XEL9)
  D-ribose 5-phosphate + ATP = 5-phospho-alpha-D-ribose 1-diphosphate + AMP + H(+) [RHEA:15609]

Pathway: 5-phospho-alpha-D-ribose 1-diphosphate biosynthesis (metabolic intermediate biosynthesis) in Barrientosiimonas humi.
